Organism: Kordia antarctica. Proteins placed by automatic annotation (unreviewed entries).

Sub-pathway: 7,8-dihydroneopterin triphosphate from GTP
Step 1 of 1: GTP cyclohydrolase I (EC 3.5.4.16). Genes: folE_1 (IMCC3317_09140, A0A7L4ZFS8), folE_2 (IMCC3317_10630, A0A7L4ZHL8), folE_3 (IMCC3317_16760, A0A7L4ZK72)
  GTP + H2O = 7,8-dihydroneopterin 3'-triphosphate + formate + H(+) [RHEA:17473]

Pathway: 7,8-dihydroneopterin triphosphate biosynthesis (cofactor biosynthesis) in Kordia antarctica.
